Protein glycosylation in Steinernema carpocapsae

Class: Protein modification. Proteins placed by automatic annotation (unreviewed entries).

Member: alpha-1,3-mannosyl-glycoprotein 2-beta-N-acetylglucosaminyltransferase (EC 2.4.1.101). Genes: L596_002836 (A0A4U8UQE2)
  N(4)-(alpha-D-Man-(1->3)-[alpha-D-Man-(1->3)-[alpha-D-Man-(1->6)]-alpha-D-Man-(1->6)]-beta-D-Man-(1->4)-beta-D-GlcNAc-(1->4)-beta-D-GlcNAc)-L-asparaginyl-[protein] (N-glucan mannose isomer 5A1,2) + UDP-N-acetyl-alpha-D-glucosamine = N(4)-{beta-D-GlcNAc-(1->2)-alpha-D-Man-(1->3)-[alpha-D-Man-(1->3)-[alpha-D-Man-(1->6)]-alpha-D-Man-(1->6)]-beta-D-Man-(1->4)-beta-D-GlcNAc-(1->4)-beta-D-GlcNAc}-L-asparaginyl-[protein] + UDP + H(+) [RHEA:11456]
Member: alpha-1,6-mannosyl-glycoprotein 2-beta-N-acetylglucosaminyltransferase (EC 2.4.1.143). Genes: L596_013447 (A0A4U5P119), L596_003329 (A0A4U8UV49)
  an N(4)-{beta-D-GlcNAc-(1->2)-alpha-D-Man-(1->3)-[alpha-D-Man-(1->6)]-beta-D-Man-(1->4)-beta-D-GlcNAc-(1->4)-beta-D-GlcNAc}-L-asparaginyl-[protein] + UDP-N-acetyl-alpha-D-glucosamine = N(4)-{beta-D-GlcNAc-(1->2)-alpha-D-Man-(1->3)-[beta-D-GlcNAc-(1->2)-alpha-D-Man-(1->6)]-beta-D-Man-(1->4)-beta-D-GlcNAc-(1->4)-beta-D-GlcNAc}-L-asparaginyl-[protein] + UDP + H(+) [RHEA:12941]
Member: UDP-N-acetylglucosamine--dolichyl-phosphate N-acetylglucosaminephosphotransferase (EC 2.7.8.15). Genes: L596_011040 (A0A4U5NS67)
  a di-trans,poly-cis-dolichyl phosphate + UDP-N-acetyl-alpha-D-glucosamine = an N-acetyl-alpha-D-glucosaminyl-diphospho-di-trans,poly-cis-dolichol + UMP [RHEA:13289]
Member: alpha-1,6-mannosyl-glycoprotein 6-beta-N-acetylglucosaminyltransferase (EC 2.4.1.155). Genes: L596_008077 (A0A4U5PCD8)
  N(4)-{beta-D-GlcNAc-(1->2)-[beta-D-GlcNAc-(1->4)]-alpha-D-Man-(1->3)-[beta-D-GlcNAc-(1->2)-alpha-D-Man-(1->6)]-beta-D-Man-(1->4)-beta-D-GlcNAc-(1->4)-beta-D-GlcNAc}-L-asparaginyl-[protein] + UDP-N-acetyl-alpha-D-glucosamine = N(4)-{beta-D-GlcNAc-(1->2)-[beta-D-GlcNAc-(1->4)]-alpha-D-Man-(1->3)-[beta-D-GlcNAc-(1->2)-[beta-D-GlcNAc-(1->6)]-alpha-D-Man-(1->6)]-beta-D-Man-(1->4)-beta-D-GlcNAc-(1->4)-beta-D-GlcNAc}-L-asparaginyl-[protein] + UDP + H(+) [RHEA:16921]
Member: dolichyl-phosphate-mannose--protein mannosyltransferase (EC 2.4.1.109). Genes: L596_029049 (A0A4U5LTH0), L596_028388 (A0A4V5ZXW4)
  a di-trans,poly-cis-dolichyl beta-D-mannosyl phosphate + L-seryl-[protein] = 3-O-(alpha-D-mannosyl)-L-seryl-[protein] + a di-trans,poly-cis-dolichyl phosphate + H(+) [RHEA:17377]
  a di-trans,poly-cis-dolichyl beta-D-mannosyl phosphate + L-threonyl-[protein] = 3-O-(alpha-D-mannosyl)-L-threonyl-[protein] + a di-trans,poly-cis-dolichyl phosphate + H(+) [RHEA:53396]
Member: dolichyl-phosphate beta-D-mannosyltransferase (EC 2.4.1.83). Genes: L596_004985 (A0A4U8UZ15)
  a di-trans,poly-cis-dolichyl phosphate + GDP-alpha-D-mannose = a di-trans,poly-cis-dolichyl beta-D-mannosyl phosphate + GDP [RHEA:21184]
Member: dolichyl-diphosphooligosaccharide--protein glycotransferase (EC 2.4.99.18). Genes: L596_019225 (A0A4U5MQT4), L596_030659 (A0A4V5ZX89)
  a di-trans,poly-cis-dolichyl diphosphooligosaccharide + L-asparaginyl-[protein] = N(4)-(oligosaccharide-(1->4)-N-acetyl-beta-D-glucosaminyl-(1->4)-N-acetyl-beta-D-glucosaminyl)-L-asparaginyl-[protein] + a di-trans,poly-cis-dolichyl diphosphate + H(+) [RHEA:22980]
Member: galactosylgalactosylxylosylprotein 3-beta-glucuronosyltransferase (EC 2.4.1.135). Genes: L596_022562 (A0A4U5MM66), L596_002117 (A0A4U8UN56), L596_003033 (A0A4U8URA1), L596_005607 (A0A4U8V0S3), L596_013077 (A0A4V6A4Z8)
  3-O-(beta-D-galactosyl-(1->3)-beta-D-galactosyl-(1->4)-beta-D-xylosyl)-L-seryl-[protein] + UDP-alpha-D-glucuronate = 3-O-(beta-D-GlcA-(1->3)-beta-D-Gal-(1->3)-beta-D-Gal-(1->4)-beta-D-Xyl)-L-seryl-[protein] + UDP + H(+) [RHEA:24168]
Member: GDP-Man:Man2GlcNAc2-PP-dolichol alpha-1,6-mannosyltransferase (EC 2.4.1.257); GDP-Man:Man1GlcNAc2-PP-dolichol alpha-1,3-mannosyltransferase (EC 2.4.1.132). Genes: L596_019348 (A0A4U5MQ82), L596_006535 (A0A4V6I915)
  an alpha-D-Man-(1->3)-beta-D-Man-(1->4)-beta-D-GlcNAc-(1->4)-alpha-D-GlcNAc-diphospho-di-trans,poly-cis-dolichol + GDP-alpha-D-mannose = an alpha-D-Man-(1->3)-[alpha-D-Man-(1->6)]-beta-D-Man-(1->4)-beta-D-GlcNAc-(1->4)-alpha-D-GlcNAc-diphospho-di-trans,poly-cis-dolichol + GDP + H(+) [RHEA:29519]
  a beta-D-Man-(1->4)-beta-D-GlcNAc-(1->4)-alpha-D-GlcNAc-diphospho-di-trans,poly-cis-dolichol + GDP-alpha-D-mannose = an alpha-D-Man-(1->3)-beta-D-Man-(1->4)-beta-D-GlcNAc-(1->4)-alpha-D-GlcNAc-diphospho-di-trans,poly-cis-dolichol + GDP + H(+) [RHEA:29515]
Member: GDP-Man:Man3GlcNAc2-PP-dolichol alpha-1,2-mannosyltransferase (EC 2.4.1.131). Genes: L596_024223 (A0A4U5MG48)
  an alpha-D-Man-(1->3)-[alpha-D-Man-(1->6)]-beta-D-Man-(1->4)-beta-D-GlcNAc-(1->4)-alpha-D-GlcNAc-diphospho-di-trans,poly-cis-dolichol + 2 GDP-alpha-D-mannose = an alpha-D-Man-(1->2)-alpha-D-Man-(1->2)-alpha-D-Man-(1->3)-[alpha-D-Man-(1->6)]-beta-D-Man-(1->4)-beta-D-GlcNAc-(1->4)-alpha-D-GlcNAc-diphospho-di-trans,poly-cis-dolichol + 2 GDP + 2 H(+) [RHEA:29523]
Member: dolichyl-P-Man:Man7GlcNAc2-PP-dolichol alpha-1,6-mannosyltransferase (EC 2.4.1.260). Genes: L596_013548 (A0A4U5P0J4)
  an alpha-D-Man-(1->2)-alpha-D-Man-(1->2)-alpha-D-Man-(1->3)-[alpha-D-Man-(1->2)-alpha-D-Man-(1->3)-alpha-D-Man-(1->6)]-beta-D-Man-(1->4)-beta-D-GlcNAc-(1->4)-alpha-D-GlcNAc-diphospho-di-trans,poly-cis-dolichol + a di-trans,poly-cis-dolichyl beta-D-mannosyl phosphate = an alpha-D-Man-(1->2)-alpha-D-Man-(1->2)-alpha-D-Man-(1->3)-[alpha-D-Man-(1->2)-alpha-D-Man-(1->3)-[alpha-D-Man-(1->6)]-alpha-D-Man-(1->6)]-beta-D-Man-(1->4)-beta-D-GlcNAc-(1->4)-alpha-D-GlcNAc-diphospho-di-trans,poly-cis-dolichol + a di-trans,poly-cis-dolichyl phosphate + H(+) [RHEA:29535]
Member: polypeptide N-acetylgalactosaminyltransferase (EC 2.4.1.41). Genes: L596_023094 (A0A4U5MCL8), L596_019998 (A0A4U5MT22)
  L-threonyl-[protein] + UDP-N-acetyl-alpha-D-galactosamine = a 3-O-[N-acetyl-alpha-D-galactosaminyl]-L-threonyl-[protein] + UDP + H(+) [RHEA:52424]
  L-seryl-[protein] + UDP-N-acetyl-alpha-D-galactosamine = a 3-O-[N-acetyl-alpha-D-galactosaminyl]-L-seryl-[protein] + UDP + H(+) [RHEA:23956]
Member: ditrans,polycis-polyprenyl diphosphate synthase [(2E,6E)-farnesyl diphosphate specific] (EC 2.5.1.87). Genes: L596_009679 (A0A4U5PG13)
  n isopentenyl diphosphate + (2E,6E)-farnesyl diphosphate = a di-trans,poly-cis-polyprenyl diphosphate + n diphosphate [RHEA:53008]
Member: dolichyl-phosphate-mannose--protein mannosyltransferase (EC 2.4.1.109). Genes: L596_029049 (A0A4U5LTH2)
  a di-trans,poly-cis-dolichyl beta-D-mannosyl phosphate + L-threonyl-[protein] = 3-O-(alpha-D-mannosyl)-L-threonyl-[protein] + a di-trans,poly-cis-dolichyl phosphate + H(+) [RHEA:53396]
  a di-trans,poly-cis-dolichyl beta-D-mannosyl phosphate + L-seryl-[protein] = 3-O-(alpha-D-mannosyl)-L-seryl-[protein] + a di-trans,poly-cis-dolichyl phosphate + H(+) [RHEA:17377]
Member. Genes: L596_014868 (A0A4U5NEE1)
  N(4)-(alpha-D-Man-(1->2)-alpha-D-Man-(1->2)-alpha-D-Man-(1->3)-[alpha-D-Man-(1->2)-alpha-D-Man-(1->3)-[alpha-D-Man-(1->2)-alpha-D-Man-(1->6)]-alpha-D-Man-(1->6)]-beta-D-Man-(1->4)-beta-D-GlcNAc-(1->4)-beta-D-GlcNAc)-L-asparaginyl-[protein] (N-glucan mannose isomer 9A1,2,3B1,2,3) + UDP-alpha-D-glucose = N(4)-(alpha-D-Glc-(1->3)-alpha-D-Man-(1->2)-alpha-D-Man-(1->2)-alpha-D-Man-(1->3)-[alpha-D-Man-(1->2)-alpha-D-Man-(1->3)-[alpha-D-Man-(1->2)-alpha-D-Man-(1->6)]-alpha-D-Man-(1->6)]-beta-D-Man-(1->4)-beta-D-GlcNAc-(1->4)-beta-D-GlcNAc)-L-asparaginyl-[protein] + UDP + H(+) [RHEA:61304]
Member: peptide-O-fucosyltransferase (EC 2.4.1.221). Genes: L596_022380 (A0A4U5MLM4)
  L-seryl-[protein] + GDP-beta-L-fucose = 3-O-(alpha-L-fucosyl)-L-seryl-[protein] + GDP + H(+) [RHEA:63644]
  L-threonyl-[protein] + GDP-beta-L-fucose = 3-O-(alpha-L-fucosyl)-L-threonyl-[protein] + GDP + H(+) [RHEA:70491]
Member: polyprenal reductase (EC 1.3.1.94). Genes: L596_017018 (A0A4V6A1N5)
  a di-trans,poly-cis-dolichal + NADP(+) = a di-trans,poly-cis-polyprenal + NADPH + H(+) [RHEA:80727]
Other members. Genes: L596_030557 (A0A4U5LPQ8), L596_029967 (A0A4U5LRC1), L596_029986 (A0A4U5LRE5), L596_030005 (A0A4U5LRF8), L596_030001 (A0A4U5LRF9), L596_030002 (A0A4U5LRG0), L596_030003 (A0A4U5LRG1), L596_024782 (A0A4U5M5S0), L596_024783 (A0A4U5M5T0), L596_024789 (A0A4U5M5T6), L596_024785 (A0A4U5M5Y0), L596_025721 (A0A4U5M8L8), L596_023094 (A0A4U5MCV1), L596_023328 (A0A4U5MDB5), L596_023287 (A0A4U5MDE9), L596_023736 (A0A4U5MEJ1), L596_030902 (A0A4U5MIG4), L596_021957 (A0A4U5MKN5), L596_022565 (A0A4U5MM61), L596_017049 (A0A4U5N0A6), L596_017104 (A0A4U5N0W0), L596_018906 (A0A4U5N6I3), L596_014170 (A0A4U5NBN9), L596_014636 (A0A4U5NCH0), L596_011844 (A0A4U5NV84), L596_011843 (A0A4U5NVI3), L596_013637 (A0A4U5P1M7), L596_007142 (A0A4U5P924), L596_007469 (A0A4U5PA16), L596_010064 (A0A4U5PHQ9), L596_010000 (A0A4U5PHS8), L596_010333 (A0A4U5PI12), L596_010893 (A0A4U5PKT4), L596_000320 (A0A4U8UHN6), L596_002184 (A0A4U8UR57), L596_004332 (A0A4U8UVH7), L596_004854 (A0A4U8UX76), L596_003862 (A0A4U8UX98), L596_024788 (A0A4V5ZYM8), L596_020730 (A0A4V6A105), L596_001370 (A0A4V6I7D3), L596_003169 (A0A4V6YSV9)
